Organism: Mycolicibacterium neoaurum VKM Ac-1815D. Proteins placed by automatic annotation (unreviewed entries).

Other members. Genes: pafA (D174_14315, V5XB62), pup (D174_14300, V5XCE5), D174_14295 (V5XDC8), prcA (D174_14310, V5XE57)

Pathway: proteasomal Pup-dependent pathway (protein degradation) in Mycolicibacterium neoaurum VKM Ac-1815D.
